Organism: Coffea canephora
Source: MapMan bin assignment (PLAZA 5.0)

Genes assigned to this bin (2):
- Cc02_g16650
- Cc02_g16670

MapMan bin: Multi-process regulation > calcium-dependent signalling > SnRK2-interacting calcium sensor activities > SCS-clade calcium sensor
Identifier: 27.7.3.1
Parent bin: Multi-process regulation > calcium-dependent signalling > SnRK2-interacting calcium sensor activities
